IMP biosynthesis via de novo pathway in Sulfuracidifex metallicus DSM 6482 = JCM 9184

Class: Purine metabolism. Proteins placed by automatic annotation (unreviewed entries).

Sub-pathway: N(1)-(5-phospho-D-ribosyl)glycinamide from 5-phospho-alpha-D-ribose 1-diphosphate
Step 1 of 2: amidophosphoribosyltransferase (EC 2.4.2.14). Genes: purF (GC250_01540, A0A6A9QG35), GC250_01545 (A0A6A9QKD1)
  5-phospho-beta-D-ribosylamine + L-glutamate + diphosphate = 5-phospho-alpha-D-ribose 1-diphosphate + L-glutamine + H2O [RHEA:14905]

Sub-pathway: N(2)-formyl-N(1)-(5-phospho-D-ribosyl)glycinamide from N(1)-(5-phospho-D-ribosyl)glycinamide (formate route)
Step 1 of 1: phosphoribosylglycinamide formyltransferase 2 (EC 6.3.1.21). Genes: purT (GC250_05130, A0A6A9QUR4)
  N(1)-(5-phospho-beta-D-ribosyl)glycinamide + formate + ATP = N(2)-formyl-N(1)-(5-phospho-beta-D-ribosyl)glycinamide + ADP + phosphate + H(+) [RHEA:24829]

Sub-pathway: 5-amino-1-(5-phospho-D-ribosyl)imidazole from N(2)-formyl-N(1)-(5-phospho-D-ribosyl)glycinamide
Step 1 of 2: phosphoribosylformylglycinamidine synthase (EC 6.3.5.3). Genes: purL (GC250_01535, A0A6A9QGG5)
  N(2)-formyl-N(1)-(5-phospho-beta-D-ribosyl)glycinamide + L-glutamine + ATP + H2O = 2-formamido-N(1)-(5-O-phospho-beta-D-ribosyl)acetamidine + L-glutamate + ADP + phosphate + H(+) [RHEA:17129]
Step 1 of 2: phosphoribosylformylglycinamidine synthase (EC 6.3.5.3); glutaminase (EC 3.5.1.2). Genes: purQ (GC250_01530, A0A6A9QLQ6)
  N(2)-formyl-N(1)-(5-phospho-beta-D-ribosyl)glycinamide + L-glutamine + ATP + H2O = 2-formamido-N(1)-(5-O-phospho-beta-D-ribosyl)acetamidine + L-glutamate + ADP + phosphate + H(+) [RHEA:17129]
  L-glutamine + H2O = L-glutamate + NH4(+) [RHEA:15889]
Step 2 of 2: phosphoribosylformylglycinamidine cyclo-ligase (EC 6.3.3.1). Genes: purM (GC250_01555, A0A6A9QIY7)
  2-formamido-N(1)-(5-O-phospho-beta-D-ribosyl)acetamidine + ATP = 5-amino-1-(5-phospho-beta-D-ribosyl)imidazole + ADP + phosphate + H(+) [RHEA:23032]

Sub-pathway: 5-amino-1-(5-phospho-D-ribosyl)imidazole-4-carboxylate from 5-amino-1-(5-phospho-D-ribosyl)imidazole (N5-CAIR route)
Step 1 of 2: 5-(carboxyamino)imidazole ribonucleotide synthase (EC 6.3.4.18). Genes: purK (GC250_09450, A0A6A9QM90)
  5-amino-1-(5-phospho-beta-D-ribosyl)imidazole + hydrogencarbonate + ATP = 5-carboxyamino-1-(5-phospho-D-ribosyl)imidazole + ADP + phosphate + 2 H(+) [RHEA:19317]
Step 2 of 2: 5-(carboxyamino)imidazole ribonucleotide mutase (EC 5.4.99.18). Genes: purE (GC250_09455, A0A6A9QQT0)
  5-carboxyamino-1-(5-phospho-D-ribosyl)imidazole + H(+) = 5-amino-1-(5-phospho-D-ribosyl)imidazole-4-carboxylate [RHEA:13193]

Sub-pathway: 5-amino-1-(5-phospho-D-ribosyl)imidazole-4-carboxamide from 5-amino-1-(5-phospho-D-ribosyl)imidazole-4-carboxylate
Step 1 of 2: phosphoribosylaminoimidazolesuccinocarboxamide synthase (EC 6.3.2.6). Genes: purC (GC250_01520, A0A6A9QQS6)
  5-amino-1-(5-phospho-D-ribosyl)imidazole-4-carboxylate + L-aspartate + ATP = (2S)-2-[5-amino-1-(5-phospho-beta-D-ribosyl)imidazole-4-carboxamido]succinate + ADP + phosphate + 2 H(+) [RHEA:22628]
Step 2 of 2: adenylosuccinate lyase (EC 4.3.2.2). Genes: GC250_04140 (A0A6A9QLR6)
  N(6)-(1,2-dicarboxyethyl)-AMP = fumarate + AMP [RHEA:16853]
  (2S)-2-[5-amino-1-(5-phospho-beta-D-ribosyl)imidazole-4-carboxamido]succinate = 5-amino-1-(5-phospho-beta-D-ribosyl)imidazole-4-carboxamide + fumarate [RHEA:23920]

Sub-pathway: 5-formamido-1-(5-phospho-D-ribosyl)imidazole-4-carboxamide from 5-amino-1-(5-phospho-D-ribosyl)imidazole-4-carboxamide (formate route)
Step 1 of 1: formate--phosphoribosylaminoimidazolecarboxamide ligase (EC 6.3.4.23). Genes: purP (GC250_04135, A0A6A9QHD4)
  5-amino-1-(5-phospho-beta-D-ribosyl)imidazole-4-carboxamide + formate + ATP = 5-formamido-1-(5-phospho-D-ribosyl)imidazole-4-carboxamide + ADP + phosphate [RHEA:24836]

Not placed at a step:
Other members. Genes: GC250_01550 (A0A6A9QJ69)
